Pyruvate fermentation in Lachnoanaerobaculum saburreum F0468

Class: Fermentation. Proteins placed by automatic annotation (unreviewed entries).

Sub-pathway: formate from pyruvate
Step 1 of 1: formate C-acetyltransferase (EC 2.3.1.54). Genes: pflB (HMPREF9970_1956, I0RAW2)
  formate + acetyl-CoA = pyruvate + CoA [RHEA:11844]
